Organism: Solanum lycopersicum
Source: MapMan bin assignment (PLAZA 5.0)

Genes assigned to this bin (1):
- Solyc11g043120.2

MapMan bin: Multi-process regulation > phosphatidylinositol and inositol phosphate system > biosynthesis > phosphatidylinositol kinase activities > phosphatidylinositol 4-kinase activities > phosphatidylinositol 4-kinase (PI4K-alpha)
Identifier: 27.5.1.4.2.1
Parent bin: Multi-process regulation > phosphatidylinositol and inositol phosphate system > biosynthesis > phosphatidylinositol kinase activities > phosphatidylinositol 4-kinase activities
